RNA biosynthesis > RNA polymerase II-dependent transcription > transcription initiation > SNAP snRNA transcription factor complex > component SNAPC4
Dioscorea dumetorum, MapMan bin assignment (PLAZA 5.0)

Identifier: 15.3.3.7.3
Parent bin: RNA biosynthesis > RNA polymerase II-dependent transcription > transcription initiation > SNAP snRNA transcription factor complex

Genes assigned to this bin (2):
- DDU425G0003
- DDU693G0356
